MapMan bin: Chromatin organisation > DNA methylation > ROS1-mediated DNA demethylation > regulatory factor (MEM1)
Species: Lotus japonicus
Database: MapMan bin assignment (PLAZA 5.0)
Identifier: 12.5.3.3
Parent bin: Chromatin organisation > DNA methylation > ROS1-mediated DNA demethylation

Genes assigned to this bin (1):
- Lj4g0016114
